Riboflavin biosynthesis in Tepiditoga spiralis

Class: Cofactor biosynthesis. Proteins placed by automatic annotation (unreviewed entries).

Sub-pathway: 2-hydroxy-3-oxobutyl phosphate from D-ribulose 5-phosphate
Step 1 of 1: 3,4-dihydroxy-2-butanone-4-phosphate synthase (EC 4.1.99.12); GTP cyclohydrolase II (EC 3.5.4.25). Genes: ribBA (OSSY52_16570, A0A7G1G7Z6)
  D-ribulose 5-phosphate = (2S)-2-hydroxy-3-oxobutyl phosphate + formate + H(+) [RHEA:18457]
  GTP + 4 H2O = 2,5-diamino-6-hydroxy-4-(5-phosphoribosylamino)-pyrimidine + formate + 2 phosphate + 3 H(+) [RHEA:23704]

Sub-pathway: 5-amino-6-(D-ribitylamino)uracil from GTP
Step 2 of 4: diaminohydroxyphosphoribosylaminopyrimidine deaminase (EC 3.5.4.26); 5-amino-6-(5-phosphoribosylamino)uracil reductase (EC 1.1.1.193). Genes: OSSY52_16590 (A0A7G1G4Q6)
  2,5-diamino-6-hydroxy-4-(5-phosphoribosylamino)-pyrimidine + H2O + H(+) = 5-amino-6-(5-phospho-D-ribosylamino)uracil + NH4(+) [RHEA:21868]
  5-amino-6-(5-phospho-D-ribitylamino)uracil + NADP(+) = 5-amino-6-(5-phospho-D-ribosylamino)uracil + NADPH + H(+) [RHEA:17845]

Sub-pathway: riboflavin from 2-hydroxy-3-oxobutyl phosphate and 5-amino-6-(D-ribitylamino)uracil
Step 1 of 2: 6,7-dimethyl-8-ribityllumazine synthase (EC 2.5.1.78). Genes: ribH (OSSY52_16560, A0A7G1G5U9)
  (2S)-2-hydroxy-3-oxobutyl phosphate + 5-amino-6-(D-ribitylamino)uracil = 6,7-dimethyl-8-(1-D-ribityl)lumazine + phosphate + 2 H2O + H(+) [RHEA:26152]
